PpGpp biosynthesis in Selenomonas sputigena ATCC 35185

Class: Purine metabolism. Proteins placed by automatic annotation (unreviewed entries).

Sub-pathway: ppGpp from GTP
Step 1 of 2: GTP diphosphokinase (EC 2.7.6.5). Genes: Selsp_0762 (F4EZH1)
  GTP + ATP = guanosine 3'-diphosphate 5'-triphosphate + AMP [RHEA:22088]

Not placed at a step:
Other members. Genes: Selsp_1574 (C9LT30)
